Organism: Nothoprocta pentlandii. Proteins placed by automatic annotation (unreviewed entries).

Member: tetrahydrofolate synthase (EC 6.3.2.17). Genes: Fpgs (NOTPEN_R11017, A0A7K7A409)
  (6S)-5,6,7,8-tetrahydrofolyl-(gamma-L-Glu)(n) + L-glutamate + ATP = (6S)-5,6,7,8-tetrahydrofolyl-(gamma-L-Glu)(n+1) + ADP + phosphate + H(+) [RHEA:10580]

Pathway: tetrahydrofolylpolyglutamate biosynthesis (cofactor biosynthesis) in Nothoprocta pentlandii.
